Sterol biosynthesis

Organism: Lactuca sativa
Source: Plant Reactome R-LSA-1119370; GO: sterol biosynthetic process (GO:0016126)

Inferred computationally, by protein orthology, from the curated rice pathway; names of forms and residue numbers follow that pathway's proteins.

Parent pathway: Secondary metabolism

Steps, following the curated links (steps without a link are placed after those that make their inputs):

Reaction 1: (4alpha)-methyl-(5alpha)-ergosta-8,14,24(28)-trien-3beta-ol+NADPH->4alpha-methylfecosterol+NADP+
Reaction: (4alpha)-methyl-(5alpha)-ergosta-8,14,24(28)-trien-3beta-ol + NADPH => 4alpha-methylfecosterol + NADP+
Location: cytosol
Enzyme or catalyst: gene-LSAT_2X16021, Delta14-sterol reductase activity (EC 1.3.1.70)
Leads to: step 2

Reaction 2: 4alpha-methylfecosterol->24-methylenelophenol
Reaction: 4alpha-methylfecosterol => 24-methylenelophenol
Location: cytosol
Enzyme or catalyst: Homologues of 3-beta-hydroxysteroid-Delta-isomerase (LOC_OS01G01369.1), cholestenol delta-isomerase activity (EC 5.3.3.5)
Where:
  24-methylenelophenol = 24-methylidenelophenol
  Homologues of 3-beta-hydroxysteroid-Delta-isomerase (LOC_OS01G01369.1) = any of gene-LSAT_5X6480, gene-LSAT_8X83161
Leads to: step 3

Reaction 3: 24-methylenesterol C-methyltransferase
Reaction: 24-methylenelophenol + AdoMet => 24-ethylidenelophenol + AdoHcy
Location: cytosol
Enzyme or catalyst: Homologues of C-methyltransferase (LOC_OS03G04340.1), 24-methylenesterol C-methyltransferase activity (EC 2.1.1.143)
Where:
  AdoMet = S-adenosyl-L-methionine zwitterion
  24-ethylidenelophenol = (Z)-24-ethylidenelophenol
  AdoHcy = S-adenosyl-L-homocysteine zwitterion
  Homologues of C-methyltransferase (LOC_OS03G04340.1) = any of gene-LSAT_8X122660, gene-LSAT_3X47540

Reaction 4: Farnesyl-diphosphate farnesyltransferase
Reaction: FAPP => PPi + PSQPP
Location: cytosol
Enzyme or catalyst: gene-LSAT_8X128660, obsolete farnesyl-diphosphate farnesyltransferase activity (EC 2.5.1.21)
Where:
  FAPP = 2-trans,6-trans-farnesyl diphosphate(3-)
  PSQPP = presqualene diphosphate
Leads to: step 5

Reaction 5: presqualene diphosphate+NAD(P)H->squalene+NAD(P)++diphosphate
Reaction: PSQPP + NAD(P)H => SQNE + NAD(P)+ + PPi
Location: cytosol
Enzyme or catalyst: gene-LSAT_8X128660, obsolete farnesyl-diphosphate farnesyltransferase activity (EC 2.5.1.21)
Where:
  NAD(P)H = any of NADH, NADPH
  SQNE = squalene
  NAD(P)+ = any of NAD+, NADP+

Reaction 6: S-adenosyl-L-methionine+cycloartenol->S-adenosyl-L-homocysteine+24-methylenecycloartenol
Reaction: AdoMet + cycloartenol => AdoHcy + 24-methylenecycloartenol
Location: cytosol
Enzyme or catalyst: Homologues of cycloartenol-C-24-methyltransferase 1 (LOC_OS07G10600.1), sterol 24-C-methyltransferase activity (EC 2.1.1.41)
Where:
  Homologues of cycloartenol-C-24-methyltransferase 1 (LOC_OS07G10600.1) = any of gene-LSAT_4X31180, gene-LSAT_1X105621

Reaction 7: 5-dehydro episterol+NADPH->24-methylenecholesterol+NADP+
Reaction: 5-dehydro episterol + NADPH => 24-methylenecholesterol + NADP+
Location: cytosol
Enzyme or catalyst: gene-LSAT_5X137241, 7-dehydrocholesterol reductase activity (EC 1.3.1.21)

Participating genes (9): gene-LSAT_1X105621, gene-LSAT_2X16021, gene-LSAT_3X47540, gene-LSAT_4X31180, gene-LSAT_5X137241, gene-LSAT_5X6480, gene-LSAT_8X122660, gene-LSAT_8X128660, gene-LSAT_8X83161